# RNA processing > RNA surveillance > exosome complex > EXO9 core complex > component RRP45

Organism: Setaria italica
Source: MapMan bin assignment (PLAZA 5.0)

Genes assigned to this bin (2):
- Seita.1G189600
- Seita.1G181600

Identifier: 16.4.1.1.5
Parent bin: RNA processing > RNA surveillance > exosome complex > EXO9 core complex
